# Phenylalanine metabolism - Rhinopithecus bieti (black snub-nosed monkey)
KEGG pathway rbb00360
Organism: Rhinopithecus bieti (black snub-nosed monkey) (Eukaryotes > Animals > Mammals > Primates)
Genes are placed on KEGG's reference pathway by orthology. The organism may not use every step.
Class: Metabolism > Amino acid metabolism

[Reactions]
* Phenylpyruvate <=> L-Phenylalanine. L-Phenylalanine + 2-Oxoglutarate <=> Phenylpyruvate + L-Glutamate (R00694, EC 2.6.1.1, 2.6.1.5). Catalysed by tyrosine aminotransferase: TAT (108527460); aspartate aminotransferase, cytoplasmic: GOT1L1 (108513570), GOT1 (108534958); aspartate aminotransferase, mitochondrial: GOT2 (108533911).
* Phenylpyruvate => 2-Hydroxyphenylacetate. Phenylpyruvate + Oxygen <=> 2-Hydroxyphenylacetate + CO2 (R01372, EC 1.13.11.27). Catalysed by 4-hydroxyphenylpyruvate dioxygenase: HPD (108523389).
* Phenylacetaldehyde <=> Phenylacetic acid. Phenylacetaldehyde + NAD+ + H2O <=> Phenylacetic acid + NADH + H+ (R02536, EC 1.2.1.5). Catalysed by aldehyde dehydrogenase (NAD(P)+): 108518605, ALDH3B1 (108518676), ALDH3A1 (108521944).
* Phenylacetaldehyde <=> Phenylacetic acid. Phenylacetaldehyde + NADP+ + H2O <=> Phenylacetic acid + NADPH + H+ (R02537, EC 1.2.1.5). Catalysed by aldehyde dehydrogenase (NAD(P)+): 108518605, ALDH3B1, ALDH3A1.
* Phenylpyruvate <=> 2-Hydroxy-3-phenylpropenoate (R01378, EC 5.3.2.1). Catalysed by phenylpyruvate tautomerase: MIF (108540422).
* L-Phenylalanine => Phenylpyruvate. L-Phenylalanine + H2O + Oxygen <=> Phenylpyruvate + Ammonia + Hydrogen peroxide (R00689, EC 1.4.3.2). Catalysed by L-amino-acid oxidase: 108535617, IL4I1 (108535810).
* L-Phenylalanine => Phenethylamine. L-Phenylalanine <=> Phenethylamine + CO2 (R00699, EC 4.1.1.28). Catalysed by aromatic-L-amino-acid/L-tryptophan decarboxylase: DDC (108527366).
* Phenethylamine <=> Phenylacetaldehyde. Phenethylamine + Oxygen + H2O <=> Phenylacetaldehyde + Ammonia + Hydrogen peroxide (R02613, EC 1.4.3.21, 1.4.3.4). Catalysed by monoamine oxidase: 108517832, MAOB (108522075); primary-amine oxidase: AOC2 (108526775), 108526778.
* L-Phenylalanine => L-Tyrosine. Tetrahydrobiopterin + L-Phenylalanine + Oxygen <=> Dihydrobiopterin + L-Tyrosine + H2O (R01795, EC 1.14.16.1). Catalysed by phenylalanine-4-hydroxylase: PAH (108543127).

[Compounds on the reference map, across all species]
Pyruvate; Acetyl-CoA; Succinate; L-Phenylalanine; L-Tyrosine; Acetaldehyde; Succinyl-CoA; Fumarate; Phenylpyruvate; trans-Cinnamate; Benzoyl-CoA; Phenylacetyl-CoA; 2-Hydroxy-2,4-pentadienoate; Phenylacetaldehyde; 4-Hydroxyphenylacetate; 3-(2-Hydroxyphenyl)propanoate; trans-2-Hydroxycinnamate; alpha-Oxo-benzeneacetic acid; 3-Oxoadipyl-CoA; D-Phenylalanine; 2-Phenylacetamide; 2-Hydroxy-3-phenylpropenoate; N-Acetyl-L-phenylalanine; 4-Hydroxy-2-oxopentanoate; 3-(2,3-Dihydroxyphenyl)propanoate; Phenylacetylglutamine; 2-Hydroxy-6-oxonona-2,4-diene-1,9-dioate; Phenethylamine; 3-Hydroxyphenylacetate; Phenylacetylglycine; Phenyllactate; Phenylpropanoate; 2-Hydroxyphenylacetate; Phenylethyl alcohol; 2,6-Dihydroxyphenylacetate; Phenylacetic acid; 3-(3-Hydroxyphenyl)propanoic acid; cis-3-(Carboxy-ethyl)-3,5-cyclo-hexadiene-1,2-diol; trans-3-Hydroxycinnamate; cis-3-(3-Carboxyethenyl)-3,5-cyclohexadiene-1,2-diol; trans-2,3-Dihydroxycinnamate; 2-Hydroxy-6-ketononatrienedioate; 5-Carboxy-2-pentenoyl-CoA; (3S)-3-Hydroxyadipyl-CoA; Phenylglyoxylyl-CoA; 3-Oxo-5,6-dehydrosuberyl-CoA; 3-Oxo-5,6-dehydrosuberyl-CoA semialdehyde; 2-Oxepin-2(3H)-ylideneacetyl-CoA; 2-(1,2-Epoxy-1,2-dihydrophenyl)acetyl-CoA; Polyporic acid; Ascocorynin

[Related pathways]
* Glycolysis / Gluconeogenesis; Citrate cycle (TCA cycle); Tyrosine metabolism; Phenylalanine, tyrosine and tryptophan biosynthesis
